# Citrate cycle (TCA cycle) - Pukyongiella litopenaei
KEGG pathway thas00020
Organism: Pukyongiella litopenaei (Prokaryotes > Bacteria > Alphaproteobacteria > Pukyongiella)
Genes are placed on KEGG's reference pathway by orthology. The organism may not use every step.
Class: Metabolism > Carbohydrate metabolism

[Citrate cycle (TCA cycle, Krebs cycle) (module M00009, complete in this genome)]
(1) Acetyl-CoA + Oxaloacetate <=> Citrate. Citrate + CoA <=> Acetyl-CoA + H2O + Oxaloacetate (R00351, EC 2.3.3.1, 2.3.3.5). Catalysed by citrate synthase: gltA (C6Y53_17075); 2-methylcitrate synthase: C6Y53_15140.
(2) Citrate <=> Isocitrate. Citrate <=> cis-Aconitate + H2O (R01325, EC 4.2.1.3). Catalysed by aconitate hydratase A / 2-methylisocitrate dehydratase: acnA (C6Y53_16970). Then: Isocitrate <=> cis-Aconitate + H2O (R01900, EC 4.2.1.3). Catalysed by aconitate hydratase A / 2-methylisocitrate dehydratase: acnA. Alternatively: Citrate <=> Isocitrate (R01324, EC 4.2.1.3). Catalysed by aconitate hydratase A / 2-methylisocitrate dehydratase: acnA.
(3) Isocitrate => 2-Oxoglutarate. Isocitrate + NADP+ <=> Oxalosuccinate + NADPH + H+ (R01899, EC 1.1.1.42). Catalysed by isocitrate dehydrogenase: C6Y53_14245, C6Y53_16835. Then: Oxalosuccinate <=> 2-Oxoglutarate + CO2 (R00268, EC 1.1.1.42). Catalysed by isocitrate dehydrogenase: C6Y53_14245, C6Y53_16835. Alternatively: Isocitrate + NADP+ <=> 2-Oxoglutarate + CO2 + NADPH + H+ (R00267, EC 1.1.1.42). Catalysed by isocitrate dehydrogenase: C6Y53_14245, C6Y53_16835.
(4) 2-Oxoglutarate + Enzyme N6-(lipoyl)lysine => [Dihydrolipoyllysine-residue succinyltransferase] S-succinyldihydrolipoyllysine. 2-Oxoglutarate + Thiamin diphosphate <=> 3-Carboxy-1-hydroxypropyl-ThPP + CO2 (R00621, EC 1.2.4.2). Catalysed by 2-oxoglutarate dehydrogenase E1 component: C6Y53_06655. Then: 3-Carboxy-1-hydroxypropyl-ThPP + Enzyme N6-(lipoyl)lysine <=> [Dihydrolipoyllysine-residue succinyltransferase] S-succinyldihydrolipoyllysine + Thiamin diphosphate (R03316, EC 1.2.4.2). Catalysed by 2-oxoglutarate dehydrogenase E1 component: C6Y53_06655. Alternatively: 2-Oxoglutarate + Enzyme N6-(lipoyl)lysine <=> [Dihydrolipoyllysine-residue succinyltransferase] S-succinyldihydrolipoyllysine + CO2 (R01700, EC 1.2.4.2). Catalysed by 2-oxoglutarate dehydrogenase E1 component: C6Y53_06655.
(5) [Dihydrolipoyllysine-residue succinyltransferase] S-succinyldihydrolipoyllysine <=> Succinyl-CoA + Enzyme N6-(dihydrolipoyl)lysine. Succinyl-CoA + Enzyme N6-(dihydrolipoyl)lysine <=> CoA + [Dihydrolipoyllysine-residue succinyltransferase] S-succinyldihydrolipoyllysine (R02570, EC 2.3.1.61). Catalysed by 2-oxoglutarate dehydrogenase E2 component (dihydrolipoamide succinyltransferase): odhB (C6Y53_06650).
(6) Enzyme N6-(dihydrolipoyl)lysine <=> Enzyme N6-(lipoyl)lysine. Enzyme N6-(dihydrolipoyl)lysine + NAD+ <=> Enzyme N6-(lipoyl)lysine + NADH + H+ (R07618, EC 1.8.1.4). Catalysed by dihydrolipoyl dehydrogenase: lpdA (C6Y53_06645), lpdA (C6Y53_13985), lpdA (C6Y53_17670).
(7) Succinyl-CoA <=> Succinate. ATP + Succinate + CoA <=> ADP + Orthophosphate + Succinyl-CoA (R00405, EC 6.2.1.5). Catalysed by succinyl-CoA synthetase alpha subunit: sucD (C6Y53_06670); succinyl-CoA synthetase beta subunit: sucC (C6Y53_06685).
(8) Succinate <=> Fumarate. Quinone + Succinate <=> Hydroquinone + Fumarate (R02164, EC 1.3.5.1). Catalysed by succinate dehydrogenase flavoprotein subunit: C6Y53_10275; succinate dehydrogenase iron-sulfur subunit: C6Y53_10280; succinate dehydrogenase cytochrome b subunit: sdhC (C6Y53_10265); succinate dehydrogenase membrane anchor subunit: sdhD (C6Y53_10270).
(9) Fumarate <=> (S)-Malate. (S)-Malate <=> Fumarate + H2O (R01082, EC 4.2.1.2). Catalysed by fumarate hydratase, class II: fumC (C6Y53_10985).
(10) (S)-Malate <=> Oxaloacetate. (S)-Malate + NAD+ <=> Oxaloacetate + NADH + H+ (R00342, EC 1.1.1.37). Catalysed by malate dehydrogenase: mdh (C6Y53_10225).

[Pyruvate oxidation, pyruvate => acetyl-CoA (module M00307, complete in this genome)]
(1) Pyruvate + Thiamin diphosphate => 2-(alpha-Hydroxyethyl)thiamine diphosphate. Pyruvate + Thiamin diphosphate <=> 2-(alpha-Hydroxyethyl)thiamine diphosphate + CO2 (R00014, EC 1.2.4.1). Catalysed by pyruvate dehydrogenase E1 component subunit alpha: pdhA (C6Y53_13905); pyruvate dehydrogenase E1 component subunit beta: C6Y53_13910; pyruvate dehydrogenase E1 component: aceE (C6Y53_13975).
(2) 2-(alpha-Hydroxyethyl)thiamine diphosphate + Enzyme N6-(lipoyl)lysine <=> [Dihydrolipoyllysine-residue acetyltransferase] S-acetyldihydrolipoyllysine + Thiamin diphosphate (R03270, EC 1.2.4.1). Catalysed by pyruvate dehydrogenase E1 component subunit alpha: pdhA; pyruvate dehydrogenase E1 component subunit beta: C6Y53_13910; pyruvate dehydrogenase E1 component: aceE.
(3) [Dihydrolipoyllysine-residue acetyltransferase] S-acetyldihydrolipoyllysine <=> Acetyl-CoA + Enzyme N6-(dihydrolipoyl)lysine. Acetyl-CoA + Enzyme N6-(dihydrolipoyl)lysine <=> CoA + [Dihydrolipoyllysine-residue acetyltransferase] S-acetyldihydrolipoyllysine (R02569, EC 2.3.1.12). Catalysed by pyruvate dehydrogenase E2 component (dihydrolipoyllysine-residue acetyltransferase): C6Y53_13920, aceF (C6Y53_13980).
- Alternative to steps 1-3: Pyruvate => Acetyl-CoA. Pyruvate + CoA + NAD+ <=> Acetyl-CoA + CO2 + NADH + H+ (R00209, EC 1.2.1.104). Catalysed by pyruvate dehydrogenase E1 component subunit alpha: pdhA; pyruvate dehydrogenase E1 component subunit beta: C6Y53_13910; pyruvate dehydrogenase E1 component: aceE; dihydrolipoyl dehydrogenase: lpdA; pyruvate dehydrogenase E2 component (dihydrolipoyllysine-residue acetyltransferase): C6Y53_13920, aceF.
(4) Enzyme N6-(dihydrolipoyl)lysine <=> Enzyme N6-(lipoyl)lysine. Reaction R07618 (lpdA), as in step 6 of module M00009.

[Further reactions]
- Oxaloacetate => Phosphoenolpyruvate. ATP + Oxaloacetate <=> ADP + Phosphoenolpyruvate + CO2 (R00341, EC 4.1.1.49). Catalysed by phosphoenolpyruvate carboxykinase (ATP): C6Y53_12420.
- Pyruvate => Oxaloacetate. ATP + Pyruvate + HCO3- <=> ADP + Orthophosphate + Oxaloacetate (R00344, EC 6.4.1.1). Catalysed by pyruvate carboxylase: C6Y53_06230.

[Modules complete in this genome]
- Citrate cycle, first carbon oxidation, oxaloacetate => 2-oxoglutarate (M00010)
- Citrate cycle, second carbon oxidation, 2-oxoglutarate => oxaloacetate (M00011)
- Gluconeogenesis, oxaloacetate => fructose-6P (M00003)
- Citrate cycle (TCA cycle, Krebs cycle) (M00009)
- Pyruvate oxidation, pyruvate => acetyl-CoA (M00307)
